# Styrene degradation - Pseudomonas phenolilytica
KEGG pathway pphn00643
Organism: Pseudomonas phenolilytica (Prokaryotes > Bacteria > other Gammaproteobacteria > Pseudomonas)
The steps and any description are KEGG's general ones. This genome's genes are matched to them by orthology.
Class: Metabolism > Xenobiotics biodegradation and metabolism

[Reactions]
* Homogentisate => 4-Maleylacetoacetate. Homogentisate + Oxygen <=> 4-Maleylacetoacetate (R02519, EC 1.13.11.5). Catalysed by homogentisate 1,2-dioxygenase: HU825_12105.
* 4-Maleylacetoacetate <=> 4-Fumarylacetoacetate (R03181, EC 5.2.1.2). Catalysed by maleylacetoacetate isomerase: maiA (HU825_08800).
* 4-Fumarylacetoacetate => Fumarate + Acetoacetate. Acetoacetate + Fumarate <=> 4-Fumarylacetoacetate + H2O (R01364, EC 3.7.1.2). Catalysed by fumarylacetoacetase: fahA (HU825_12110).
* Acrylic acid => Propenoyl-CoA. Acetyl-CoA + Acrylic acid <=> Acetate + Propenoyl-CoA (R05509, EC 2.8.3.12). Catalysed by glutaconate CoA-transferase, subunit A: HU825_10280; glutaconate CoA-transferase, subunit B: HU825_14500, HU825_10285.
* 3-Vinylcatechol => 2-Hydroxy-6-oxoocta-2,4,7-trienoate. 3-Vinylcatechol + Oxygen <=> 2-Hydroxy-6-oxoocta-2,4,7-trienoate (R05404, EC 1.13.11.2). Catalysed by catechol 2,3-dioxygenase: HU825_05025.
